Primary immunodeficiency - Neophocaena asiaeorientalis asiaeorientalis (Yangtze finless porpoise)
KEGG pathway nasi05340
Organism: Neophocaena asiaeorientalis asiaeorientalis (Yangtze finless porpoise) (Eukaryotes > Animals > Mammals > Artiodactyla)
Derived from the reference map by orthology, which does not show that the pathway is active here.
Class: Human Diseases > Immune disease

Primary immunodeficiencies (PIs) are a heterogeneous group of disorders, which affect cellular and humoral immunity or non-specific host defense mechanisms mediated by complement proteins, and cells such as phagocytes and natural killer (NK) cells. These disorders of the immune system cause increased susceptibility to infection, autoimmune disease, and malignancy. Most of PIs are due to genetic defects that affect cell maturation or function at different levels during hematopoiesis. Disruption of the cellular immunity is observed in patients with defects in T cells or both T and B cells. These cellular immunodeficiencies comprise 20% of all PIs. Disorders of humoral immunity affect B-cell differentiation and antibody production. They account for 70% of all PIs.

## Genes
ADA (112400909): adenosine deaminase isoform X1 [K01488; EC 3.5.4.4]
CD40 (112400901): tumor necrosis factor receptor superfamily member 5 isoform X1 [K03160]
CD40LG (112409789): CD40 ligand [K03161]
UNG (112397286): uracil-DNA glycosylase [K03648; EC 3.2.2.27]
IL2RG (112408519): cytokine receptor common subunit gamma isoform X1 [K05070]
IL7R (112405988): interleukin-7 receptor subunit alpha [K05072]
TNFRSF13B (112404393): tumor necrosis factor receptor superfamily member 13B isoform X1 [K05150]
TNFRSF13C (112394614): tumor necrosis factor receptor superfamily member 13C [K05151]
TAP1 (112413857): antigen peptide transporter 1 [K05653; EC 7.4.2.14]
TAP2 (112413821): antigen peptide transporter 2 [K05654; EC 7.4.2.14]
LCK (112414291): tyrosine-protein kinase Lck [K05856; EC 2.7.10.2]
CD3D (112404016): T-cell surface glycoprotein CD3 delta chain isoform X1 [K06450]
CD3E (112404002): T-cell surface glycoprotein CD3 epsilon chain [K06451]
CD4 (112391862): T-cell surface glycoprotein CD4 [K06454]
CD8A (112398947): T-cell surface glycoprotein CD8 alpha chain isoform X1 [K06458]
CD8B (112399077): T-cell surface glycoprotein CD8 beta chain [K06459]
CD19 (112399325): B-lymphocyte antigen CD19 isoform X1 [K06465]
PTPRC (112412508): receptor-type tyrosine-protein phosphatase C isoform X1 [K06478; EC 3.1.3.48]
CD79A (112415544): B-cell antigen receptor complex-associated protein alpha chain [K06506]
ICOS (112395284): inducible T-cell costimulator [K06713]
IKBKG (112400454): NF-kappa-B essential modulator isoform X1 [K07210]
ZAP70 (112398972): tyrosine-protein kinase ZAP-70 [K07360; EC 2.7.10.2]
BTK (112400660): tyrosine-protein kinase BTK isoform X1 [K07370; EC 2.7.10.2]
BLNK (112392925): B-cell linker protein [K07371]
CIITA (112399408): MHC class II transactivator isoform X1 [K08060; EC 2.7.11.1]
RFX5 (112411653): DNA-binding protein RFX5 [K08061]
RFXANK (112414905): regulatory factor X-associated ankyrin-containing protein [K08062]
112409269: regulatory factor X-associated protein [K08063]
AIRE (112408690): autoimmune regulator [K10603]
RAG1 (112404581): V(D)J recombination-activating protein 1 [K10628; EC 2.3.2.27]
DCLRE1C (112402873): DNA cross-link repair 1C protein [K10887; EC 3.1.-.-]
RAG2 (112404536): V(D)J recombination-activating protein 2 [K10988]
AICDA (112391805): activation-induced cytidine deaminase [K10989; EC 3.5.4.38]
JAK3 (112414751): tyrosine-protein kinase JAK3 [K11218; EC 2.7.10.2]
ORAI1 (112408750): calcium release-activated calcium channel protein 1 [K16056]
